NAD(+) biosynthesis in Kribbella qitaiheensis

Class: Cofactor biosynthesis. Proteins placed by automatic annotation (unreviewed entries).

Sub-pathway: iminoaspartate from L-aspartate (oxidase route)
Step 1 of 1: L-aspartate oxidase (EC 1.4.3.16). Genes: F1D05_17010 (A0A7G6WZ90)
  L-aspartate + O2 = iminosuccinate + H2O2 [RHEA:25876]

Sub-pathway: nicotinate D-ribonucleotide from nicotinate
Step 1 of 1: nicotinate phosphoribosyltransferase (EC 6.3.4.21). Genes: F1D05_28980 (A0A7G6X4P0)
  5-phospho-alpha-D-ribose 1-diphosphate + nicotinate + ATP + H2O = nicotinate beta-D-ribonucleotide + ADP + phosphate + diphosphate [RHEA:36163]

Sub-pathway: quinolinate from L-kynurenine
Step 1 of 3: kynurenine 3-monooxygenase (EC 1.14.13.9). Genes: kmo (F1D05_11680, A0A7G6WWS7)
  L-kynurenine + NADPH + O2 + H(+) = 3-hydroxy-L-kynurenine + NADP(+) + H2O [RHEA:20545]
Step 2 of 3: kynureninase (EC 3.7.1.3). Genes: kynU (F1D05_11685, A0A7G6X9H6)
  3-hydroxy-L-kynurenine + H2O = 3-hydroxyanthranilate + L-alanine + H(+) [RHEA:25143]
  L-kynurenine + H2O = anthranilate + L-alanine + H(+) [RHEA:16813]
Step 3 of 3: 3-hydroxyanthranilate 3,4-dioxygenase (EC 1.13.11.6). Genes: nbaC (F1D05_11665, A0A7G6WWS4)
  3-hydroxyanthranilate + O2 = (2Z,4Z)-2-amino-3-carboxymuconate 6-semialdehyde [RHEA:17953]

Sub-pathway: quinolinate from iminoaspartate
Step 1 of 1: quinolinate synthase (EC 2.5.1.72). Genes: nadA (F1D05_34190, A0A7G6X729)
  iminosuccinate + dihydroxyacetone phosphate = quinolinate + phosphate + 2 H2O + H(+) [RHEA:25888]

Sub-pathway: nicotinate D-ribonucleotide from quinolinate
Step 1 of 1: nicotinate-nucleotide diphosphorylase (carboxylating) (EC 2.4.2.19). Genes: F1D05_17005 (A0A7G6WZ89)
  nicotinate beta-D-ribonucleotide + CO2 + diphosphate = quinolinate + 5-phospho-alpha-D-ribose 1-diphosphate + 2 H(+) [RHEA:12733]

Sub-pathway: deamido-NAD(+) from nicotinate D-ribonucleotide
Step 1 of 1: nicotinate-nucleotide adenylyltransferase (EC 2.7.7.18). Genes: nadD (F1D05_31570, A0A7G6X5W7)
  nicotinate beta-D-ribonucleotide + ATP + H(+) = deamido-NAD(+) + diphosphate [RHEA:22860]

Sub-pathway: NAD(+) from deamido-NAD(+) (L-Gln route)
Step 1 of 1: NAD(+) synthase (glutamine-hydrolyzing) (EC 6.3.5.1). Genes: nadE (F1D05_33215, A0A7G6X6M4)
  deamido-NAD(+) + L-glutamine + ATP + H2O = L-glutamate + AMP + diphosphate + NAD(+) + H(+) [RHEA:24384]

Sub-pathway: NAD(+) from deamido-NAD(+) (ammonia route)
Step 1 of 1: NAD(+) synthase (EC 6.3.1.5). Genes: nadE (F1D05_22695, A0A7G6X1T8)
  deamido-NAD(+) + NH4(+) + ATP = AMP + diphosphate + NAD(+) + H(+) [RHEA:21188]
